Organism: Homo sapiens

Components:
1. B4GALT3 (Beta-1,4-galactosyltransferase 3, UniProt O60512)
2. ATP5PD (ATP synthase peripheral stalk subunit d, mitochondrial, UniProt O75947)
3. ATP5MG (ATP synthase F(0) complex subunit g, mitochondrial, UniProt O75964)
4. STARD3NL (STARD3 N-terminal-like protein, UniProt O95772)
5. ATP6 (ATP synthase F(0) complex subunit a, UniProt P00846)
6. ATP5MC1 (ATP synthase F(0) complex subunit C1, mitochondrial, UniProt P05496)
7. ATP5F1B (ATP synthase F(1) complex subunit beta, mitochondrial, UniProt P06576)
8. ATP5PF (ATP synthase peripheral stalk subunit F6, mitochondrial, UniProt P18859)
9. ATP5PB (ATP synthase peripheral stalk subunit b, mitochondrial, UniProt P24539)
10. ACKR3 (Atypical chemokine receptor 3, UniProt P25106)
11. ATP5F1A (ATP synthase F(1) complex subunit alpha, mitochondrial, UniProt P25705)
12. ATP5F1D (ATP synthase F(1) complex subunit delta, mitochondrial, UniProt P30049)
13. NTSR1 (Neurotensin receptor type 1, UniProt P30989)
14. ATP5F1C (ATP synthase F(1) complex subunit gamma, mitochondrial, UniProt P36542)
15. ATP5PO (ATP synthase peripheral stalk subunit OSCP, mitochondrial, UniProt P48047)
16. ATP5MC3 (ATP synthase F(0) complex subunit C3, mitochondrial, UniProt P48201)
17. ATP5MF (ATP synthase F(0) complex subunit f, mitochondrial, UniProt P56134)
18. ATP5F1E (ATP synthase F(1) complex subunit epsilon, mitochondrial, UniProt P56381)
19. KDSR (3-ketodihydrosphingosine reductase, UniProt Q06136)
20. YIF1B (Protein YIF1B, UniProt Q5BJH7)
21. ZFYVE27 (Protrudin, UniProt Q5T4F4)
22. ITPRIPL1 (Inositol 1,4,5-trisphosphate receptor-interacting protein-like 1, UniProt Q6GPH6)
23. CERS6 (Ceramide synthase 6, UniProt Q6ZMG9)
24. RETREG3 (Reticulophagy regulator 3, UniProt Q86VR2)
25. SLC35F2 (Queuine/queuosine transporter SLC35F2, UniProt Q8IXU6)
26. ZDHHC22 (Palmitoyltransferase ZDHHC22, UniProt Q8N966)
27. SLC43A3 (Equilibrative nucleobase transporter 1, UniProt Q8NBI5)
28. CERS2 (Ceramide synthase 2, UniProt Q96G23)
29. ATP5MK (ATP synthase F(0) complex subunit k, mitochondrial, UniProt Q96IX5)
30. TMEM120A (Transmembrane protein 120A, UniProt Q9BXJ8)
31. XYLT2 (Xylosyltransferase 2, UniProt Q9H1B5)
32. POMK (Protein O-mannose kinase, UniProt Q9H5K3)
33. GPR108 (Protein GPR108, UniProt Q9NPR9)
34. ATP5IF1 (ATPase inhibitor, mitochondrial, UniProt Q9UII2)
35. SLC6A5 (Sodium- and chloride-dependent glycine transporter 2, UniProt Q9Y345)

hu.MAP: huMAP3_09307.1
Evidence: machine learning method evidence used in automatic assertion (ECO:0008004)

Complex: Predicted complex ACKR3-ATP5F1A-ATP5F1B-ATP5F1C and others
Complex Portal accession: CPX-23180